One subsystem of EMBL GEMs Lactobacillus fructivorans ATCC 27394, a genome-scale metabolic model of Lactobacillus fructivorans ATCC 27394: 3 reactions.
The model file names no subsystems; reactions are grouped by the subsystem or pathway that their identifiers have in BiGG, VMH, KEGG or MetaCyc, so a group may be only a fragment of its pathway.

1. FAO10
   ATP + 9 Coenzyme A + 7 Flavin adenine dinucleotide oxidized + 8 H2O + 8 Nicotinamide adenine dinucleotide + Octadecenoate (n-C18:1) => 9 Acetyl-CoA + AMP + 7 Flavin adenine dinucleotide reduced + 8 H+ + 8 Nicotinamide adenine dinucleotide - reduced + Diphosphate  (cytosol)

2. FAS200
   3 H+ + Malonyl-CoA + 2 Nicotinamide adenine dinucleotide phosphate - reduced + Octadecanoate (n-C18:0) => CO2 + Coenzyme A + H2O + 2 Nicotinamide adenine dinucleotide phosphate + Arachidic acid  (cytosol)

3. PLCD
   H2O + Phosphatidyl 1D myo inositol => 1,2-Diacyl-sn-glycerol (dihexadecanoyl, n-C16:0) + H+ + 1D-myo-Inositol 1-phosphate  (cytosol)

Subsystem: Fatty Acid Metabolism